Organism: Urbifossiella limnaea. Proteins placed by automatic annotation (unreviewed entries).

Sub-pathway: FAD from FMN
Step 1 of 1: FAD synthase (EC 2.7.7.2); riboflavin kinase (EC 2.7.1.26). Genes: ribF (ETAA1_46890, A0A517XYW6)
  FMN + ATP + H(+) = FAD + diphosphate [RHEA:17237]
  riboflavin + ATP = FMN + ADP + H(+) [RHEA:14357]

Pathway: FAD biosynthesis (cofactor biosynthesis) in Urbifossiella limnaea.
